Phosphatidylcholine biosynthesis in Arachis duranensis

Class: Phospholipid metabolism. Proteins placed by automatic annotation (unreviewed entries).

Member: phosphatidyl-N-methylethanolamine N-methyltransferase (EC 2.1.1.71). Genes: LOC107472168 (A0A6P4C035)
  a 1,2-diacyl-sn-glycero-3-phospho-N-methylethanolamine + S-adenosyl-L-methionine = a 1,2-diacyl-sn-glycero-3-phospho-N,N-dimethylethanolamine + S-adenosyl-L-homocysteine + H(+) [RHEA:32735]
  a 1,2-diacyl-sn-glycero-3-phospho-N,N-dimethylethanolamine + S-adenosyl-L-methionine = a 1,2-diacyl-sn-glycero-3-phosphocholine + S-adenosyl-L-homocysteine + H(+) [RHEA:32739]
Other members. Genes: LOC107463089 (A0A6P4B711)
